A KEGG organism pathway
Organism: Limimaricola variabilis (Prokaryotes > Bacteria > Alphaproteobacteria > Limimaricola)
Projected from a reference pathway through KEGG orthologs, so not all of it need apply to this organism.

[Genes]
T8T21_17190: WcaF family extracellular polysaccharide biosynthesis acetyltransferase [K03818; EC 2.3.1.-]
cysE (T8T21_02870): serine O-acetyltransferase [K00640; EC 2.3.1.30]
T8T21_19175: sugar transferase [K16566]

Name of this pathway: Exopolysaccharide biosynthesis - Limimaricola variabilis
KEGG pathway lvr00543
Class: Metabolism > Glycan biosynthesis and metabolism
